AGORA2 Micrococcus luteus 1058 MLUT: Tyrosine metabolism
Organism: Micrococcus luteus 1058 MLUT
6 reactions and 9 genes.
Reactions are grouped by the subsystem they have in other AGORA2 strains.

1. 4 carboxy 2 hydroxymuconate 6 semialdehyde dehydrogenase (4C2HM6SADH), EC 1.1.1.312
   5-Carboxymethyl-2-hydroxymuconate semialdehyde + H2O + NAD+ -> 5-Carboxymethyl-2-hydroxymuconate + 2 H+ + NADH  (cytoplasm)
   Genes: Micrococcus_luteus_1058_MLUT__.RAST.CDS.659

2. 5 carboxymethyl 2 hydroxymuconate delta isomerase (5CM2HMUDI), EC 5.3.3.10
   5-Carboxymethyl-2-hydroxymuconate <-> 5-Carboxy-2-oxohept-3-enedioate  (cytoplasm)
   Genes: Micrococcus_luteus_1058_MLUT__.RAST.CDS.661

3. Arogenate dehydrogenase (NAD+) (L_AROND), EC 1.3.1.43
   L-Arogenate + NAD+ <-> CO2 + NADH + L-tyrosine  (cytoplasm)
   Genes: Micrococcus_luteus_1058_MLUT__.RAST.CDS.1657

4. Arogenate dehydrogenase (NADP+) (L_ARONR), EC 1.3.1.78
   L-Arogenate + NADP+ <-> CO2 + NADPH + L-tyrosine  (cytoplasm)
   Genes: Micrococcus_luteus_1058_MLUT__.RAST.CDS.1657

5. Tyrosine Transaminase (TYRTA), EC 2.6.1.1, 2.6.1.5, 2.6.1.57, 2.6.1.9
   2-Oxoglutarate + L-tyrosine <-> 3-(4-hydroxyphenyl)pyruvate + L-glutamate  (cytoplasm)
   Genes: Micrococcus_luteus_1058_MLUT__.RAST.CDS.139 or Micrococcus_luteus_1058_MLUT__.RAST.CDS.308 or Micrococcus_luteus_1058_MLUT__.RAST.CDS.489 or (Micrococcus_luteus_1058_MLUT__.RAST.CDS.645 and Micrococcus_luteus_1058_MLUT__.RAST.CDS.1190)

6. 2-oxo-hept-3-ene-1,7-dioate hydratase (OHEDH), EC 4.2.1.-
   2-Oxohept-3-ene-1,7-dioate + H2O -> 2,4-Dihydroxyhept-2-enedioate  (cytoplasm)
   Genes: Micrococcus_luteus_1058_MLUT__.RAST.CDS.657